Organism: Clostridium cylindrosporum DSM 605. Proteins placed by automatic annotation (unreviewed entries).

Sub-pathway: (R)-pantoate from 3-methyl-2-oxobutanoate
Step 1 of 2: 3-methyl-2-oxobutanoate hydroxymethyltransferase (EC 2.1.2.11). Genes: panB (CLCY_1c01430, A0A0J8D999)
  (6R)-5,10-methylene-5,6,7,8-tetrahydrofolate + 3-methyl-2-oxobutanoate + H2O = 2-dehydropantoate + (6S)-5,6,7,8-tetrahydrofolate [RHEA:11824]

Sub-pathway: beta-alanine from L-aspartate
Step 1 of 1: aspartate 1-decarboxylase (EC 4.1.1.11). Genes: panD (CLCY_1c01450, A0A0J8FZ65)
  L-aspartate + H(+) = beta-alanine + CO2 [RHEA:19497]

Sub-pathway: (R)-pantothenate from (R)-pantoate and beta-alanine
Step 1 of 1: pantoate--beta-alanine ligase (AMP-forming) (EC 6.3.2.1). Genes: panC (CLCY_1c01440, A0A0J8D406)
  (R)-pantoate + beta-alanine + ATP = (R)-pantothenate + AMP + diphosphate + H(+) [RHEA:10912]

Pathway: (R)-pantothenate biosynthesis (cofactor biosynthesis) in Clostridium cylindrosporum DSM 605.
